L-arabinose degradation via L-ribulose in Parascardovia denticolens DSM 10105 = JCM 12538

Class: Carbohydrate degradation. Proteins placed by automatic annotation (unreviewed entries).

Sub-pathway: D-xylulose 5-phosphate from L-arabinose (bacterial route)
Step 1 of 3: L-arabinose isomerase (EC 5.3.1.4). Genes: araA (HMPREF0620_1367, E6K2X8)
  beta-L-arabinopyranose = L-ribulose [RHEA:14821]
